# Phytohormone action > auxin > conjugation and degradation

Organism: Chenopodium quinoa
Source: MapMan bin assignment (MapMan store resource 546)

Phytohormone action > auxin > conjugation and degradation > indole-3-acetic acid-amido synthetase (6):
aur62003949-ra, aur62010333-ra, aur62016887-ra, aur62038263-ra, aur62038264-ra, aur62041150-ra

Phytohormone action > auxin > conjugation and degradation > indole-3-acetic acid carboxyl methyltransferase (MES17) (5):
- aur62030588-ra
- aur62030587-ra
- aur62024951-ra
- aur62024954-ra
- aur62024953-ra

Phytohormone action > auxin > conjugation and degradation > SAM dependent carboxyl methyltransferase (IAMT1) (2):
- aur62015885-ra
- aur62020338-ra

Phytohormone action > auxin > conjugation and degradation > indole-3-acetic acid dioxygenase (6):
aur62003324-ra, aur62003325-ra, aur62003326-ra, aur62003327-ra, aur62016256-ra, aur62029522-ra

Identifier: 11.2.3
Parent bin: Phytohormone action > auxin
Child terms with annotated genes: Phytohormone action > auxin > conjugation and degradation > indole-3-acetic acid-amido synthetase (6); Phytohormone action > auxin > conjugation and degradation > indole-3-acetic acid carboxyl methyltransferase (MES17) (5); Phytohormone action > auxin > conjugation and degradation > SAM dependent carboxyl methyltransferase (IAMT1) (2); Phytohormone action > auxin > conjugation and degradation > indole-3-acetic acid dioxygenase (6)
